Organism: Parasulfuritortus cantonensis. Proteins placed by automatic annotation (unreviewed entries).

Sub-pathway: L-glutamate 5-semialdehyde from L-glutamate
Step 1 of 2: glutamate 5-kinase (EC 2.7.2.11). Genes: proB (EZJ19_01455, A0A4V2NX20)
  L-glutamate + ATP = L-glutamyl 5-phosphate + ADP [RHEA:14877]
Step 2 of 2: glutamate-5-semialdehyde dehydrogenase (EC 1.2.1.41). Genes: proA (EZJ19_10970, A0A4R1B7V2)
  L-glutamate 5-semialdehyde + phosphate + NADP(+) = L-glutamyl 5-phosphate + NADPH + H(+) [RHEA:19541]

Sub-pathway: L-proline from L-glutamate 5-semialdehyde
Step 1 of 1: pyrroline-5-carboxylate reductase (EC 1.5.1.2). Genes: proC (EZJ19_04405, A0A4R1BIT9)
  L-proline + NAD(+) = (S)-1-pyrroline-5-carboxylate + NADH + 2 H(+) [RHEA:14105]
  L-proline + NADP(+) = (S)-1-pyrroline-5-carboxylate + NADPH + 2 H(+) [RHEA:14109]

Pathway: L-proline biosynthesis (amino-acid biosynthesis) in Parasulfuritortus cantonensis.
